Organism: Rattus norvegicus (translated from human by orthology)
Evidence: text mining, prediction, high-throughput screens or automatic expansion of pathway diagrams; not curated as such by hand

Text-mined or predicted regulation:
Transcription factors without a cited paper, each regulates transcription of [this gene product]: A6IXY6, A6JIQ4 [ENCODE-proximal]; Spi1 [PAZAR, DoRothEA confidence D]

Target: A6K285
Identifier: A6K285